XMP biosynthesis via de novo pathway in Mohoua ochrocephala

Class: Purine metabolism. Proteins placed by automatic annotation (unreviewed entries).

Sub-pathway: XMP from IMP
Step 1 of 1: IMP dehydrogenase (EC 1.1.1.205). Genes: Impdh2 (MOHOCH_R11618, A0A7K7WXR6)
  IMP + NAD(+) + H2O = XMP + NADH + H(+) [RHEA:11708]
